Organism: Gordonia neofelifaecis NRRL B-59395. Proteins placed by automatic annotation (unreviewed entries).

Sub-pathway: 7,8-dihydroneopterin triphosphate from GTP
Step 1 of 1: GTP cyclohydrolase I (EC 3.5.4.16). Genes: folE (SCNU_14174, F1YLP3)
  GTP + H2O = 7,8-dihydroneopterin 3'-triphosphate + formate + H(+) [RHEA:17473]

Pathway: 7,8-dihydroneopterin triphosphate biosynthesis (cofactor biosynthesis) in Gordonia neofelifaecis NRRL B-59395.
